# Butanoate metabolism - Paracrocinitomix mangrovi
KEGG pathway crm00650
Organism: Paracrocinitomix mangrovi (Prokaryotes > Bacteria > Bacteroidota > Paracrocinitomix)
The steps and any description are KEGG's general ones. This genome's genes are matched to them by orthology.
Class: Metabolism > Carbohydrate metabolism

[Reactions]
* Acetyl-CoA <=> Acetoacetyl-CoA. 2 Acetyl-CoA <=> CoA + Acetoacetyl-CoA (R00238, EC 2.3.1.9). Catalysed by acetyl-CoA C-acetyltransferase: K6119_03900.
* (S)-3-Hydroxy-3-methylglutaryl-CoA => Acetoacetate + Acetyl-CoA. (S)-3-Hydroxy-3-methylglutaryl-CoA <=> Acetyl-CoA + Acetoacetate (R01360, EC 4.1.3.4). Catalysed by hydroxymethylglutaryl-CoA lyase: K6119_05375.
* Acetoacetate <=> Acetoacetyl-CoA. Succinyl-CoA + Acetoacetate <=> Succinate + Acetoacetyl-CoA (R00410, EC 2.8.3.5). Catalysed by 3-oxoacid CoA-transferase subunit A: K6119_08945; 3-oxoacid CoA-transferase subunit B: K6119_08960.
* Succinate <=> Fumarate. Quinone + Succinate <=> Hydroquinone + Fumarate (R02164, EC 1.3.5.1). Catalysed by succinate dehydrogenase flavoprotein subunit: K6119_08720; succinate dehydrogenase iron-sulfur subunit: K6119_08715; succinate dehydrogenase cytochrome b subunit: K6119_08725.
* Crotonoyl-CoA <=> (S)-3-Hydroxybutanoyl-CoA. (S)-3-Hydroxybutanoyl-CoA <=> Crotonoyl-CoA + H2O (R03026, EC 4.2.1.150). Catalysed by short-chain-enoyl-CoA hydratase: K6119_13830.
* (S)-3-Hydroxybutanoyl-CoA <=> Acetoacetyl-CoA. (S)-3-Hydroxybutanoyl-CoA + NAD+ <=> Acetoacetyl-CoA + NADH + H+ (R01975, EC 1.1.1.35). Catalysed by 3-hydroxyacyl-CoA dehydrogenase: K6119_05605.
* (S)-3-Hydroxybutanoyl-CoA <=> Acetoacetyl-CoA. (S)-3-Hydroxybutanoyl-CoA + NADP+ <=> Acetoacetyl-CoA + NADPH + H+ (R01976, EC 1.1.1.157). Catalysed by 3-hydroxybutyryl-CoA dehydrogenase: K6119_03240, K6119_04605.

[Compounds on the reference map, across all species]
Pyruvate; Acetyl-CoA; L-Glutamate; 2-Oxoglutarate; Succinate; Succinyl-CoA; Fumarate; Methanol; Butanoyl-CoA; Acetoacetate; Acetone; Succinate semialdehyde; Butanoic acid; Acetoacetyl-CoA; 4-Aminobutanoate; (S)-3-Hydroxy-3-methylglutaryl-CoA; (R)-Malate; Diacetyl; (R)-Acetoin; Crotonoyl-CoA; 4-Hydroxybutanoic acid; (R)-3-Hydroxybutanoate; (S)-3-Hydroxybutanoyl-CoA; Maleic acid; Butanal; (S)-Acetoin; Propan-2-ol; Vinylacetyl-CoA; Glutaconyl-1-CoA; Butanoylphosphate; 2-Hydroxyglutarate; (R,R)-Butane-2,3-diol; (S,S)-Butane-2,3-diol; 2-Hydroxyglutaryl-CoA; (R)-3-Hydroxybutanoyl-CoA; (R)-3-((R)-3-Hydroxybutanoyloxy)butanoate; (S)-2-Acetolactate; 1-Butanol; Poly-beta-hydroxybutyrate; 3-Butynoate; 3-Butyn-1-al; 3-Butyn-1-ol; 4-Hydroxybutyryl-CoA; Methyl acetate; meso-2,3-Butanediol; Propane; Butane

[Related pathways]
* Glycolysis / Gluconeogenesis; Citrate cycle (TCA cycle); Alanine, aspartate and glutamate metabolism; Arginine and proline metabolism; Pyruvate metabolism; Vitamin B6 metabolism
